Organism: Rheinheimera mangrovi LHK132, genome GCF_003990335.1 (Gammaproteobacteria); 1 of 1 orthologous groups of one pathway present.

- Eda, 2-keto-3-deoxy-6-phosphogluconate aldolase (COG0800; EC 4.1.2.14): EK374_RS04395 (WP_127020488.1, 218 aa), EK374_RS10395 (WP_127022908.1, 218 aa)

Pathway or system: Entner-Doudoroff pathway.
